One subsystem of AGORA2 Pseudomonas putida NB2011, a genome-scale metabolic model of Pseudomonas putida NB2011, version 2.01: 5 reactions and 7 genes.
Reactions are grouped by the subsystem they have in other AGORA2 strains.

- ATP + H+ + Propionate → Propinol adenylate + Diphosphate in the cytoplasm. Propanoate:CoA ligase (AMP-forming) irreversible, encoded by L321_RS15025 or L321_RS03965.
- Propinol adenylate + CoA ⇌ AMP + H+ + Propanoyl-CoA in the cytoplasm. Propinol Adenylate:Coa Ligase (AMP-Forming) Ec:6.2.1.17 Ec:6.2.1.1, encoded by L321_RS15025 or L321_RS03965.
- ATP + D-glycerate → 3-Phospho-D-glycerate + ADP + H+ in the cytoplasm. ATP:(R)-Glycerate 3-Phosphotransferase Ec:2.7.1.31, encoded by L321_RS14375 or L321_RS03705 or L321_RS09300.
- Isocitrate + NADP+ ⇌ oxalatosuccinate(3-) + H+ + NADPH in the cytoplasm. Isocitrate:NADP+ Oxidoreductase (Decarboxylating) Ec:1.1.1.42, encoded by L321_RS08780 or L321_RS08775.
- oxalatosuccinate(3-) + H+ → 2-Oxoglutarate + CO2 in the cytoplasm. Oxalosuccinate:NADP+ Oxidoreductase (Decarboxylating) Ec:1.1.1.42, encoded by L321_RS08780 or L321_RS08775.

Genes: L321_RS08780, L321_RS08775, L321_RS15025, L321_RS03965, L321_RS14375, L321_RS03705, L321_RS09300

Subsystem: Unassigned